A KEGG organism pathway
Organism: Peteryoungia desertarenae (Prokaryotes > Bacteria > Alphaproteobacteria > Peteryoungia)
Projected from a reference pathway through KEGG orthologs, so not all of it need apply to this organism.
Only part of this genome's gene assignments is listed here.

Reaction sequence 1 (genes listed for only part of it)
(1) UDP-N-acetyl-alpha-D-glucosamine => UDP-3-O-(3-hydroxytetradecanoyl)-N-acetylglucosamine. (3R)-3-Hydroxytetradecanoyl-[acyl-carrier protein] + UDP-N-acetyl-alpha-D-glucosamine <=> Acyl-carrier protein + UDP-3-O-(3-hydroxytetradecanoyl)-N-acetylglucosamine (R04567, EC 2.3.1.129). Catalysed by UDP-N-acetylglucosamine acyltransferase: lpxA (FE840_012870).
(2) UDP-3-O-(3-hydroxytetradecanoyl)-N-acetylglucosamine => UDP-3-O-(3-hydroxytetradecanoyl)-D-glucosamine. UDP-3-O-(3-hydroxytetradecanoyl)-N-acetylglucosamine + H2O <=> UDP-3-O-(3-hydroxytetradecanoyl)-D-glucosamine + Acetate (R04587, EC 3.5.1.108). Catalysed by UDP-3-O-[3-hydroxymyristoyl] N-acetylglucosamine deacetylase: FE840_015520.
(3) UDP-3-O-(3-hydroxytetradecanoyl)-D-glucosamine => UDP-2,3-bis(3-hydroxytetradecanoyl)glucosamine. UDP-3-O-(3-hydroxytetradecanoyl)-D-glucosamine + (3R)-3-Hydroxytetradecanoyl-[acyl-carrier protein] <=> UDP-2,3-bis(3-hydroxytetradecanoyl)glucosamine + Acyl-carrier protein (R04550, EC 2.3.1.191). Catalysed by UDP-3-O-[3-hydroxymyristoyl] glucosamine N-acyltransferase: lpxD (FE840_012860).
(4) UDP-2,3-bis(3-hydroxytetradecanoyl)glucosamine => Lipid X. UDP-2,3-bis(3-hydroxytetradecanoyl)glucosamine + H2O <=> UMP + Lipid X (R04549, EC 3.6.1.54). Catalysed by UDP-2,3-diacylglucosamine hydrolase: FE840_012875.
(5) UDP-2,3-bis(3-hydroxytetradecanoyl)glucosamine + Lipid X => Lipid A disaccharide. UDP-2,3-bis(3-hydroxytetradecanoyl)glucosamine + Lipid X <=> UDP + Lipid A disaccharide (R04606, EC 2.4.1.182). Catalysed by lipid-A-disaccharide synthase: lpxB (FE840_012880).
(6) Lipid A disaccharide => 2,3,2'3'-Tetrakis(3-hydroxytetradecanoyl)-D-glucosaminyl-1,6-beta-D-glucosamine 1,4'-bisphosphate. ATP + Lipid A disaccharide <=> ADP + 2,3,2'3'-Tetrakis(3-hydroxytetradecanoyl)-D-glucosaminyl-1,6-beta-D-glucosamine 1,4'-bisphosphate (R04657, EC 2.7.1.130). Catalysed by tetraacyldisaccharide 4'-kinase: FE840_008245.
(7) 2,3,2'3'-Tetrakis(3-hydroxytetradecanoyl)-D-glucosaminyl-1,6-beta-D-glucosamine 1,4'-bisphosphate => 3-Deoxy-D-manno-octulosonyl-lipid IV(A). 2,3,2'3'-Tetrakis(3-hydroxytetradecanoyl)-D-glucosaminyl-1,6-beta-D-glucosamine 1,4'-bisphosphate + CMP-3-deoxy-D-manno-octulosonate <=> 3-Deoxy-D-manno-octulosonyl-lipid IV(A) + CMP (R04658, EC 2.4.99.12). Catalysed by 3-deoxy-D-manno-octulosonic-acid transferase: waaA (FE840_008235).
(8) 3-Deoxy-D-manno-octulosonyl-lipid IV(A) => KDO2-lipid IVA. 3-Deoxy-D-manno-octulosonyl-lipid IV(A) + CMP-3-deoxy-D-manno-octulosonate <=> KDO2-lipid IVA + CMP (R05074, EC 2.4.99.13). Catalysed by 3-deoxy-D-manno-octulosonic-acid transferase: waaA.
(9) KDO2-lipid IVA => Lauroyl-KDO2-lipid IV(A). Dodecanoyl-[acyl-carrier protein] + KDO2-lipid IVA <=> Lauroyl-KDO2-lipid IV(A) + Acyl-carrier protein (R05146, EC 2.3.1.241). Catalysed by Kdo2-lipid IVA lauroyltransferase/acyltransferase: FE840_014200.
(10) Lauroyl-KDO2-lipid IV(A) => KDO2-lipid A. Reaction R05075.

Further reactions
* Octadecanoyl-[acyl-carrier protein] + H. pylori KDO2-lipid IVA <=> Stearoyl-KDO2-lipid IVA + Acyl-carrier protein (R12193, EC 2.3.1.-). Catalysed by Kdo2-lipid IVA lauroyltransferase/acyltransferase: FE840_014200.
* 3-Deoxy-D-manno-octulosonyl-lipid IV(A) + CMP-3-deoxy-D-manno-octulosonate <=> Di[3-deoxy-D-manno-octulosonyl]-lipid IV(A) + CMP (R06285, EC 2.4.99.13). Catalysed by 3-deoxy-D-manno-octulosonic-acid transferase: waaA.

Other genes on the map
* FE840_018990: O-antigen ligase family protein [K02847; EC 2.4.99.26]

This pathway is Lipopolysaccharide biosynthesis - Peteryoungia desertarenae.
KEGG pathway pdes00540
Class: Metabolism > Glycan biosynthesis and metabolism
